L-lysine degradation via saccharopine pathway in Acinetobacter boissieri

Class: Amino-acid degradation. Proteins placed by automatic annotation (unreviewed entries).

Sub-pathway: glutaryl-CoA from L-lysine
Step 6 of 6: dihydrolipoyllysine-residue succinyltransferase (EC 2.3.1.61). Genes: SAMN05421733_105143 (A0A1G6HFD8)
  N(6)-[(R)-dihydrolipoyl]-L-lysyl-[protein] + succinyl-CoA = N(6)-[(R)-S(8)-succinyldihydrolipoyl]-L-lysyl-[protein] + CoA [RHEA:15213]
